1,6-anhydro-N-acetylmuramate degradation in Collimonas fungivorans Ter331

Class: Amino-sugar metabolism. Proteins placed by automatic annotation (unreviewed entries).

Member: anhydro-N-acetylmuramic acid kinase (EC 2.7.1.170). Genes: anmK (CFU_3962, G0AF58)
  1,6-anhydro-N-acetyl-beta-muramate + ATP + H2O = N-acetyl-D-muramate 6-phosphate + ADP + H(+) [RHEA:24952]
